Organism: Qipengyuania flava 21-3, genome GCF_008932225.1 (Alphaproteobacteria); 12 of 18 orthologous groups of one pathway present.

- VirB2, Type IV secretion/DNA transfer system pilin VirB2/TrbC (COG3838): D0Y83_RS01790 (WP_054523335.1, 110 aa), D0Y83_RS03485 (WP_007406001.1, 111 aa), D0Y83_RS14525 (WP_094062641.1, 99 aa)
- VirB3, Type IV secretion system core protein VirB3 (COG3702): D0Y83_RS14520 (WP_067468245.1, 94 aa)
- VirB4, Type IV secretion system ATPase VirB4 (COG3451): D0Y83_RS01800 (WP_151884820.1, 820 aa), D0Y83_RS03495 (WP_026109713.1, 829 aa), D0Y83_RS14515 (WP_151886280.1, 812 aa)
- VirB6, Type IV secretion/DNA transfer system core protein VirB6, VirB6//TrbL family (COG3704): D0Y83_RS14510 (WP_151886279.1, 390 aa)
- VirB9, Type IV secretion/DNA transfer system protein VirB9/TraO/TrbG/CagX (COG3504): D0Y83_RS03520 (WP_151884997.1, 338 aa), D0Y83_RS14505 (WP_151886278.1, 256 aa)
- VirB10, Type IV secretion/DNA transfer system protein VirB10/TraF (COG2948): D0Y83_RS03525 (WP_017502076.1, 406 aa), D0Y83_RS14500 (WP_151886277.1, 375 aa)
- VirD2, Type IV secretion/DNA transfer system DNA endonuclease (relaxase) VirD2 (COG3843): D0Y83_RS01725 (WP_225982214.1, 580 aa), D0Y83_RS03450 (WP_026109512.1, 576 aa)
- VirD4, Type IV secretion/DNA transfer system ATPase VirD4/TraG/TraD (COG3505): D0Y83_RS01740 (WP_010240536.1, 664 aa), D0Y83_RS03470 (WP_017502705.1, 676 aa)
- TraF, Type IV secretion/DNA transfer system protease TraF (COG4959): D0Y83_RS01710 (WP_067674518.1, 193 aa), D0Y83_RS03435 (WP_017502712.1, 192 aa)
- TrbD, Type IV secretion/DNA transfer system protein TrbD, VirB3/TrbD family (COG5268): D0Y83_RS01795 (WP_010240658.1, 91 aa), D0Y83_RS03490 (WP_017503596.1, 93 aa)
- TrbF, Type IV secretion/DNA transfer system protein TrbF, VirB8/TrbF family (COG3701): D0Y83_RS03515 (WP_012049883.1, 227 aa)
- TrbL, Type IV secretion/DNA transfer system protein TrbL, VirB6//TrbL family (COG3846): D0Y83_RS03510 (WP_048938181.1, 461 aa)
Not found in this genome: VirB1 (COG6031), VirB5 (COG6032), VirB7 (COG6033), VirB8 (COG3736), VirB11 (COG0630), VirJ (COG3946)

Pathway or system: Type IV secretion system.
